Trehalose biosynthesis in Calidithermus roseus

Class: Glycan biosynthesis. Proteins placed by automatic annotation (unreviewed entries).

Member: trehalose-phosphatase (EC 3.1.3.12). Genes: otsB (Mrose_00592, A0A399EZH3)
  alpha,alpha-trehalose 6-phosphate + H2O = alpha,alpha-trehalose + phosphate [RHEA:23420]
